A KEGG organism pathway
Organism: Prodigiosinella confusarubida ATCC 39006 (Prokaryotes > Bacteria > Enterobacteria > Prodigiosinella)
Derived from the reference map by orthology, which does not show that the pathway is active here.

[Genes]
- gap (Ser39006_013505): type I glyceraldehyde-3-phosphate dehydrogenase [K00134; EC 1.2.1.12]
- Ser39006_014050: type I glyceraldehyde-3-phosphate dehydrogenase [K00134; EC 1.2.1.12]

The pathway described above: Pathogenic Escherichia coli infection - Prodigiosinella confusarubida ATCC 39006
KEGG pathway sera05130
Class: Human Diseases > Infectious disease: bacterial
